L-serine biosynthesis in Paenibacillus lemnae

Class: Amino-acid biosynthesis. Proteins placed by automatic annotation (unreviewed entries).

Sub-pathway: L-serine from 3-phospho-D-glycerate
Step 1 of 3: phosphoglycerate dehydrogenase (EC 1.1.1.95); 2-oxoglutarate reductase (EC 1.1.1.399). Genes: HII30_14345 (A0A848MA39)
  (2R)-3-phosphoglycerate + NAD(+) = 3-phosphooxypyruvate + NADH + H(+) [RHEA:12641]
  (R)-2-hydroxyglutarate + NAD(+) = 2-oxoglutarate + NADH + H(+) [RHEA:49612]
Step 2 of 3: phosphoserine transaminase (EC 2.6.1.52). Genes: serC (HII30_09590, A0A848M751)
  O-phospho-L-serine + 2-oxoglutarate = 3-phosphooxypyruvate + L-glutamate [RHEA:14329]
  4-(phosphooxy)-L-threonine + 2-oxoglutarate = (R)-3-hydroxy-2-oxo-4-phosphooxybutanoate + L-glutamate [RHEA:16573]
